Oxidative phosphorylation - Streptomyces solicamelliae
KEGG pathway ssoc00190
Organism: Streptomyces solicamelliae (Prokaryotes > Bacteria > Actinomycetota > Streptomyces)
The steps and any description are KEGG's general ones. This genome's genes are matched to them by orthology.
Class: Metabolism > Energy metabolism

Genes
- ABZO31_19200: NADH-quinone oxidoreductase subunit
- ABZO31_19380: NADH-quinone oxidoreductase subunit
- ABZO31_33545: NADH-quinone oxidoreductase subunit
- ABZO31_19205: NADH-quinone oxidoreductase subunit
- ABZO31_19385: NADH-quinone oxidoreductase subunit
- ABZO31_19210: NADH-quinone oxidoreductase subunit

Modules complete in this genome
- NADH:quinone oxidoreductase, prokaryotes (M00144)
- Succinate dehydrogenase, prokaryotes (M00149)
- Cytochrome bc1 complex respiratory unit (M00151)
- Cytochrome c oxidase, prokaryotes (M00155)
- F-type ATPase, prokaryotes and chloroplasts (M00157)
